N(7)-methylguanine-tRNA biosynthesis in Helicobacter cetorum MIT 99-5656

Class: tRNA modification. Proteins placed by automatic annotation (unreviewed entries).

Member: tRNA (guanine(46)-N(7))-methyltransferase (EC 2.1.1.33). Genes: trmB (HCD_06850, I0ETV0)
  guanosine(46) in tRNA + S-adenosyl-L-methionine = N(7)-methylguanosine(46) in tRNA + S-adenosyl-L-homocysteine [RHEA:42708]
